A KEGG organism pathway
Organism: Streptomyces nojiriensis (Prokaryotes > Bacteria > Actinomycetota > Streptomyces)
Genes are placed on KEGG's reference pathway by orthology. The organism may not use every step.

Reaction sequence 1:
1) L-Glutamate => 4-Aminobutanoate. L-Glutamate <=> 4-Aminobutanoate + CO2 (R00261, EC 4.1.1.15). Catalysed by glutamate decarboxylase: gadA_1 (JYK04_00411), gadA_2 (JYK04_07764).
2) 4-Aminobutanoate <=> Succinate semialdehyde. 4-Aminobutanoate + 2-Oxoglutarate <=> Succinate semialdehyde + L-Glutamate (R01648, EC 2.6.1.19). Catalysed by 4-aminobutyrate aminotransferase: argD_2 (JYK04_06715); 4-aminobutyrate aminotransferase / (S)-3-amino-2-methylpropionate transaminase / 5-aminovalerate transaminase: gabT (JYK04_06098).
3) Succinate semialdehyde => Succinate. Succinate semialdehyde + NAD+ + H2O <=> Succinate + NADH + H+ (R00713, EC 1.2.1.16). Catalysed by succinate-semialdehyde dehydrogenase / glutarate-semialdehyde dehydrogenase: gabD2 (JYK04_05178). Alternatively: Succinate semialdehyde + NADP+ + H2O <=> Succinate + NADPH + H+ (R00714, EC 1.2.1.16, 1.2.1.79). Catalysed by succinate-semialdehyde dehydrogenase / glutarate-semialdehyde dehydrogenase: gabD2.

Further reactions:
  L-Glutamate <=> Ammonia + 2-Oxoglutarate. L-Glutamate + NAD+ + H2O <=> 2-Oxoglutarate + Ammonia + NADH + H+ (R00243, EC 1.4.1.2). Catalysed by glutamate dehydrogenase: gdhB (JYK04_03574).
  L-Glutamate <=> Ammonia + 2-Oxoglutarate. L-Glutamate + NADP+ + H2O <=> 2-Oxoglutarate + Ammonia + NADPH + H+ (R00248, EC 1.4.1.13, 1.4.1.4). Catalysed by glutamate dehydrogenase (NADP+): gdh (JYK04_08063); glutamate synthase (NADPH) large chain: gltB (JYK04_02705); glutamate synthase (NADPH) small chain: gltD_1 (JYK04_00479), gltD_2 (JYK04_02704).
  L-Glutamine + 2-Oxoglutarate => L-Glutamate. 2 L-Glutamate + NADP+ <=> L-Glutamine + 2-Oxoglutarate + NADPH + H+ (R00114, EC 1.4.1.13). Catalysed by glutamate synthase (NADPH) large chain: gltB; glutamate synthase (NADPH) small chain: gltD_1, gltD_2.
  L-Glutamate => L-Glutamine. ATP + L-Glutamate + Ammonia <=> ADP + Orthophosphate + L-Glutamine (R00253, EC 6.3.1.2). Catalysed by glutamine synthetase: ipuC (JYK04_02269), glnA_1 (JYK04_02871), glnB_1 (JYK04_02890), glnA_2 (JYK04_02940).
  L-Glutamine => Ammonia + L-Glutamate. L-Glutamine + H2O <=> L-Glutamate + Ammonia (R00256, EC 3.5.1.2, 6.3.5.5). Catalysed by glutaminase: glsA (JYK04_04994); carbamoyl-phosphate synthase large subunit: carB (JYK04_02140); carbamoyl-phosphate synthase small subunit: carA (JYK04_02141); phosphoribosylformylglycinamidine synthase subunit PurQ / glutaminase: purQ (JYK04_04227).
  L-Glutamine => Carbamoyl phosphate. 2 ATP + L-Glutamine + HCO3- + H2O <=> 2 ADP + Orthophosphate + L-Glutamate + Carbamoyl phosphate (R00575, EC 6.3.5.5). Catalysed by carbamoyl-phosphate synthase large subunit: carB; carbamoyl-phosphate synthase small subunit: carA.
  L-Glutamine => D-Glucosamine 6-phosphate. L-Glutamine + D-Fructose 6-phosphate <=> L-Glutamate + D-Glucosamine 6-phosphate (R00768, EC 2.6.1.16). Catalysed by glutamine---fructose-6-phosphate transaminase (isomerizing): glmS_2 (JYK04_03402), glmS_3 (JYK04_05137), gmhA (JYK04_07114).
  L-Glutamine => 5-Phosphoribosylamine. 5-Phosphoribosylamine + Diphosphate + L-Glutamate <=> L-Glutamine + 5-Phospho-alpha-D-ribose 1-diphosphate + H2O (R01072, EC 2.4.2.14). Catalysed by amidophosphoribosyltransferase: purF (JYK04_04221).
  (S)-1-Pyrroline-5-carboxylate <=> L-Glutamate. (S)-1-Pyrroline-5-carboxylate + NAD+ + 2 H2O <=> L-Glutamate + NADH + H+ (R00707, EC 1.2.1.88). Catalysed by 1-pyrroline-5-carboxylate dehydrogenase: putC (JYK04_05914).
  (S)-1-Pyrroline-5-carboxylate <=> L-Glutamate. (S)-1-Pyrroline-5-carboxylate + NADP+ + 2 H2O <=> L-Glutamate + NADPH + H+ (R00708, EC 1.2.1.88). Catalysed by 1-pyrroline-5-carboxylate dehydrogenase: putC.
  L-Alanine <=> Pyruvate. L-Alanine + 2-Oxoglutarate <=> Pyruvate + L-Glutamate (R00258, EC 2.6.1.2). Catalysed by alanine-synthesizing transaminase: alaA (JYK04_05351).
  Pyruvate => L-Alanine. L-Alanine + NAD+ + H2O <=> Pyruvate + Ammonia + NADH + H+ (R00396, EC 1.4.1.1). Catalysed by alanine dehydrogenase: ald_3 (JYK04_02437).
  L-Aspartate <=> Oxaloacetate. L-Aspartate + 2-Oxoglutarate <=> Oxaloacetate + L-Glutamate (R00355, EC 2.6.1.1). Catalysed by aspartate aminotransferase: aspB (JYK04_05072); aspartate aminotransferase: aspC_1 (JYK04_06729).
  L-Aspartate => Oxaloacetate. L-Aspartate + H2O + Oxygen <=> Oxaloacetate + Ammonia + Hydrogen peroxide (R00357, EC 1.4.3.16). Catalysed by L-aspartate oxidase: nadB_1 (JYK04_04848).
  L-Asparagine => L-Aspartate. L-Asparagine + H2O <=> L-Aspartate + Ammonia (R00485, EC 3.5.1.1). Catalysed by L-asparaginase: ansA (JYK04_06317).
  L-Aspartate => Fumarate. L-Aspartate <=> Fumarate + Ammonia (R00490, EC 4.3.1.1). Catalysed by aspartate ammonia-lyase: aspA (JYK04_01363).
  L-Aspartate <=> L-Asparagine. ATP + L-Aspartate + L-Glutamine + H2O <=> AMP + Diphosphate + L-Asparagine + L-Glutamate (R00578, EC 6.3.5.4). Catalysed by asparagine synthase (glutamine-hydrolysing): asnO_1 (JYK04_04603).
  L-Aspartate => N6-(1,2-Dicarboxyethyl)-AMP. GTP + IMP + L-Aspartate <=> GDP + Orthophosphate + N6-(1,2-Dicarboxyethyl)-AMP (R01135, EC 6.3.4.4). Catalysed by adenylosuccinate synthase: purA (JYK04_04681).
  N6-(1,2-Dicarboxyethyl)-AMP => Fumarate. N6-(1,2-Dicarboxyethyl)-AMP <=> Fumarate + AMP (R01083, EC 4.3.2.2). Catalysed by adenylosuccinate lyase: purB (JYK04_01923).
  L-Aspartate => N-Carbamoyl-L-aspartate. Carbamoyl phosphate + L-Aspartate <=> Orthophosphate + N-Carbamoyl-L-aspartate (R01397, EC 2.1.3.2). Catalysed by aspartate carbamoyltransferase catalytic subunit: pyrB (JYK04_02144).
  L-Aspartate => N-(L-Arginino)succinate. ATP + L-Citrulline + L-Aspartate <=> AMP + Diphosphate + N-(L-Arginino)succinate (R01954, EC 6.3.4.5). Catalysed by argininosuccinate synthase: argG (JYK04_02235).
  N-(L-Arginino)succinate => Fumarate. N-(L-Arginino)succinate <=> Fumarate + L-Arginine (R01086, EC 4.3.2.1). Catalysed by argininosuccinate lyase: argH_1 (JYK04_02234), argH_2 (JYK04_07070).

Compounds on the reference map, across all species:
Ammonia; Pyruvate; L-Glutamate; 2-Oxoglutarate; Oxaloacetate; L-Alanine; Succinate; L-Aspartate; L-Glutamine; Fumarate; L-Asparagine; Citrate; Carbamoyl phosphate; Succinate semialdehyde; 4-Aminobutanoate; D-Glucosamine 6-phosphate; D-Aspartate; N-Carbamoyl-L-aspartate; 2-Oxoglutaramate; N-Acetyl-L-aspartate; 2-Oxosuccinamate; 5-Phosphoribosylamine; N-(L-Arginino)succinate; N6-(1,2-Dicarboxyethyl)-AMP; (S)-1-Pyrroline-5-carboxylate; N-Acetylaspartylglutamate; beta-Citryl-L-glutamate; N-Acetylaspartylglutamylglutamate

Name of this pathway: Alanine, aspartate and glutamate metabolism - Streptomyces nojiriensis
KEGG pathway snf00250
Class: Metabolism > Amino acid metabolism

Modules complete in this genome:
  GABA (gamma-Aminobutyrate) shunt (M00027)

Related pathways:
  Glycolysis / Gluconeogenesis; Citrate cycle (TCA cycle); Arginine biosynthesis; Purine metabolism; Pyrimidine metabolism; Glycine, serine and threonine metabolism; Monobactam biosynthesis; Lysine biosynthesis; Arginine and proline metabolism; Histidine metabolism; beta-Alanine metabolism; Cyanoamino acid metabolism; D-Amino acid metabolism; Glutathione metabolism; Amino sugar and nucleotide sugar metabolism; Pyruvate metabolism; Glyoxylate and dicarboxylate metabolism; Butanoate metabolism; C5-Branched dibasic acid metabolism; Nicotinate and nicotinamide metabolism; Pantothenate and CoA biosynthesis; Porphyrin metabolism; Nitrogen metabolism
